Organism: Winogradskyella wandonensis. Proteins placed by automatic annotation (unreviewed entries).

Sub-pathway: 2-hydroxy-3-oxobutyl phosphate from D-ribulose 5-phosphate
Step 1 of 1: 3,4-dihydroxy-2-butanone-4-phosphate synthase (EC 4.1.99.12). Genes: ribB (DFQ05_2543, A0A4R1KJ11)
  D-ribulose 5-phosphate = (2S)-2-hydroxy-3-oxobutyl phosphate + formate + H(+) [RHEA:18457]

Sub-pathway: 5-amino-6-(D-ribitylamino)uracil from GTP
Step 2 of 4: diaminohydroxyphosphoribosylaminopyrimidine deaminase (EC 3.5.4.26); 5-amino-6-(5-phosphoribosylamino)uracil reductase (EC 1.1.1.193). Genes: DFQ05_2705 (A0A4V2PT19)
  2,5-diamino-6-hydroxy-4-(5-phosphoribosylamino)-pyrimidine + H2O + H(+) = 5-amino-6-(5-phospho-D-ribosylamino)uracil + NH4(+) [RHEA:21868]
  5-amino-6-(5-phospho-D-ribitylamino)uracil + NADP(+) = 5-amino-6-(5-phospho-D-ribosylamino)uracil + NADPH + H(+) [RHEA:17845]

Sub-pathway: riboflavin from 2-hydroxy-3-oxobutyl phosphate and 5-amino-6-(D-ribitylamino)uracil
Step 1 of 2: 6,7-dimethyl-8-ribityllumazine synthase (EC 2.5.1.78). Genes: ribH (DFQ05_1985, A0A4V2PTJ5)
  (2S)-2-hydroxy-3-oxobutyl phosphate + 5-amino-6-(D-ribitylamino)uracil = 6,7-dimethyl-8-(1-D-ribityl)lumazine + phosphate + 2 H2O + H(+) [RHEA:26152]

Pathway: riboflavin biosynthesis (cofactor biosynthesis) in Winogradskyella wandonensis.
